Protein modification > glycosylation > N-linked glycosylation > oligosaccharyl transferase (OST) complex > component DGL1
Brassica napus, MapMan bin assignment (PLAZA 5.0)

Identifier: 18.1.1.5.5
Parent bin: Protein modification > glycosylation > N-linked glycosylation > oligosaccharyl transferase (OST) complex

Genes assigned to this bin (4):
- A07p17280
- A09p09850
- C07p25140
- C09p11660
